MapMan bin: amino acid metabolism > synthesis
Species: Physcomitrium patens
Database: MapMan bin assignment (MapMan 3, cosmoss V1.6)
Identifier: 13.1
Parent bin: amino acid metabolism
Child terms with annotated genes: amino acid metabolism > synthesis > central amino acid metabolism (40); amino acid metabolism > synthesis > glutamate family (34); amino acid metabolism > synthesis > aspartate family (69); amino acid metabolism > synthesis > branched chain group (18); amino acid metabolism > synthesis > serine-glycine-cysteine group (38); amino acid metabolism > synthesis > aromatic aa (73); amino acid metabolism > synthesis > histidine (16)

amino acid metabolism > synthesis > central amino acid metabolism (40):
Pp1s369_6V6.1, Pp1s355_46V6.6, Pp1s63_52V6.3, Pp1s24_190V6.1, Pp1s120_131V6.4, Pp1s132_95V6.2, Pp1s53_153V6.3, Pp1s51_23V6.1, Pp1s34_308V6.2, Pp1s540_7V6.2, Pp1s215_28V6.1, Pp1s59_117V6.1, Pp1s34_308V6.1, Pp1s68_116V6.1, Pp1s120_131V6.2, Pp1s53_153V6.1, Pp1s223_31V6.1, Pp1s7_123V6.1, Pp1s341_73V6.2, Pp1s63_52V6.2, Pp1s355_46V6.3, Pp1s355_46V6.1, Pp1s355_46V6.4, Pp1s540_7V6.1, Pp1s44_131V6.1,
Pp1s132_95V6.1, Pp1s120_131V6.1, Pp1s64_220V6.1, Pp1s63_52V6.1, Pp1s32_198V6.1, Pp1s10_153V6.1, Pp1s53_153V6.2, Pp1s83_99V6.1, Pp1s355_46V6.5, Pp1s120_131V6.3, Pp1s8_163V6.1, Pp1s341_73V6.1, Pp1s355_46V6.2, Pp1s540_7V6.3, Pp1s19_25V6.1

amino acid metabolism > synthesis > glutamate family (34):
- Pp1s101_184V6.1
- Pp1s112_188V6.1
- Pp1s11_3V6.1
- Pp1s126_82V6.1
- Pp1s126_82V6.2
- Pp1s134_119V6.1
- Pp1s140_17V6.1
- Pp1s140_17V6.2
- Pp1s145_131V6.1
- Pp1s146_98V6.1
- Pp1s14_349V6.1
- Pp1s1825_1V6.1
- Pp1s189_99V6.1
- Pp1s213_9V6.1
- Pp1s22_40V6.1
- Pp1s22_40V6.2
- Pp1s246_62V6.1
- Pp1s355_13V6.1
- Pp1s355_13V6.2
- Pp1s355_13V6.3
- Pp1s35_95V6.1
- Pp1s382_41V6.1
- Pp1s3_505V6.2
- Pp1s3_505V6.3
- Pp1s42_59V6.1
- Pp1s42_59V6.2
- Pp1s42_59V6.3
- Pp1s4979_1V6.2
- Pp1s4_335V6.1
- Pp1s51_154V6.1
- Pp1s90_220V6.1
- Pp1s90_220V6.2
- Pp1s95_81V6.1
- Pp1s95_81V6.2

amino acid metabolism > synthesis > aspartate family (69):
Pp1s109_127V6.1, Pp1s10_84V6.1, Pp1s113_110V6.1, Pp1s114_157V6.1, Pp1s133_88V6.1, Pp1s144_143V6.1, Pp1s152_35V6.1, Pp1s159_132V6.1, Pp1s162_64V6.1, Pp1s169_130V6.1, Pp1s169_130V6.2, Pp1s169_130V6.3, Pp1s169_77V6.1, Pp1s189_77V6.2, Pp1s194_198V6.1, Pp1s23_281V6.1, Pp1s244_65V6.1, Pp1s244_65V6.2, Pp1s244_70V6.1, Pp1s244_74V6.1, Pp1s245_12V6.1, Pp1s255_66V6.1, Pp1s255_66V6.2, Pp1s257_12V6.1, Pp1s260_24V6.1,
Pp1s263_36V6.1, Pp1s263_81V6.1, Pp1s27_81V6.1, Pp1s286_35V6.1, Pp1s286_35V6.2, Pp1s2_126V6.1, Pp1s301_22V6.1, Pp1s301_22V6.2, Pp1s304_15V6.1, Pp1s304_15V6.2, Pp1s33_110V6.1, Pp1s33_110V6.2, Pp1s350_23V6.1, Pp1s350_23V6.2, Pp1s37_113V6.1, Pp1s37_113V6.2, Pp1s399_19V6.1, Pp1s399_19V6.2, Pp1s399_19V6.3, Pp1s399_19V6.4, Pp1s399_19V6.5, Pp1s39_322V6.1, Pp1s405_31V6.1, Pp1s410_47V6.1, Pp1s4335_1V6.1,
Pp1s44_242V6.1, Pp1s475_19V6.1, Pp1s47_20V6.1, Pp1s49_137V6.1, Pp1s49_246V6.1, Pp1s51_241V6.1, Pp1s55_44V6.1, Pp1s72_111V6.1, Pp1s73_196V6.1, Pp1s73_45V6.1, Pp1s73_45V6.2, Pp1s73_93V6.1, Pp1s76_18V6.1, Pp1s77_324V6.1, Pp1s77_324V6.2, Pp1s88_58V6.1, Pp1s88_62V6.1, Pp1s8_46V6.1, Pp1s9_232V6.1

amino acid metabolism > synthesis > branched chain group (18):
Pp1s40_15V6.2, Pp1s370_61V6.1, Pp1s40_15V6.1, Pp1s27_300V6.1, Pp1s32_312V6.2, Pp1s32_312V6.1, Pp1s47_214V6.1, Pp1s162_10V6.1, Pp1s110_37V6.1, Pp1s178_144V6.2, Pp1s227_66V6.1, Pp1s178_144V6.1, Pp1s188_15V6.1, Pp1s25_170V6.1, Pp1s228_3V6.1, Pp1s12_40V6.1, Pp1s141_83V6.1, Pp1s290_40V6.1

amino acid metabolism > synthesis > serine-glycine-cysteine group (38):
Pp1s102_20V6.1, Pp1s105_118V6.1, Pp1s11232_1V6.1, Pp1s114_148V6.1, Pp1s114_148V6.2, Pp1s11_357V6.1, Pp1s11_357V6.2, Pp1s133_69V6.1, Pp1s165_66V6.1, Pp1s17_59V6.1, Pp1s186_44V6.1, Pp1s187_23V6.1, Pp1s187_23V6.2, Pp1s19_25V6.1, Pp1s1_504V6.1, Pp1s212_107V6.1, Pp1s213_96V6.1, Pp1s215_28V6.1, Pp1s222_99V6.1, Pp1s2877_1V6.1, Pp1s2_522V6.1, Pp1s2_522V6.2, Pp1s341_73V6.1, Pp1s341_73V6.2, Pp1s359_40V6.1,
Pp1s369_6V6.1, Pp1s38_238V6.1, Pp1s38_238V6.2, Pp1s38_238V6.3, Pp1s403_25V6.1, Pp1s43_247V6.1, Pp1s51_23V6.1, Pp1s59_117V6.1, Pp1s64_220V6.1, Pp1s71_187V6.1, Pp1s78_211V6.1, Pp1s87_117V6.1, Pp1s87_136V6.1

amino acid metabolism > synthesis > aromatic aa (73):
Pp1s38_377V6.1, Pp1s55_261V6.1, Pp1s22_79V6.1, Pp1s37_113V6.1, Pp1s44_193V6.1, Pp1s154_130V6.1, Pp1s44_193V6.4, Pp1s70_198V6.2, Pp1s103_79V6.1, Pp1s51_119V6.1, Pp1s28_168V6.2, Pp1s142_106V6.1, Pp1s55_261V6.2, Pp1s3_514V6.1, Pp1s9_356V6.3, Pp1s67_100V6.1, Pp1s68_169V6.1, Pp1s2_153V6.1, Pp1s154_79V6.1, Pp1s72_215V6.1, Pp1s13_142V6.1, Pp1s37_113V6.2, Pp1s44_193V6.3, Pp1s330_9V6.2, Pp1s47_18V6.1,
Pp1s12_116V6.1, Pp1s13_142V6.2, Pp1s9_356V6.1, Pp1s77_252V6.1, Pp1s389_1V6.1, Pp1s37_309V6.1, Pp1s330_9V6.1, Pp1s22_79V6.2, Pp1s36_31V6.1, Pp1s3_514V6.2, Pp1s280_48V6.1, Pp1s154_79V6.2, Pp1s69_195V6.1, Pp1s84_76V6.1, Pp1s173_123V6.1, Pp1s198_161V6.1, Pp1s8410_2V6.1, Pp1s13_142V6.3, Pp1s67_100V6.2, Pp1s13_142V6.4, Pp1s70_198V6.3, Pp1s8_130V6.1, Pp1s48_37V6.2, Pp1s120_96V6.1, Pp1s46_234V6.1,
Pp1s137_140V6.1, Pp1s47_23V6.1, Pp1s47_23V6.2, Pp1s375_14V6.2, Pp1s381_24V6.1, Pp1s374_32V6.1, Pp1s160_1V6.1, Pp1s70_198V6.1, Pp1s155_27V6.1, Pp1s249_24V6.1, Pp1s280_45V6.1, Pp1s20_358V6.1, Pp1s28_168V6.1, Pp1s68_239V6.1, Pp1s76_162V6.1, Pp1s47_18V6.2, Pp1s375_16V6.1, Pp1s149_275V6.1, Pp1s17_86V6.1, Pp1s9_356V6.2, Pp1s44_193V6.2, Pp1s375_14V6.1, Pp1s103_79V6.2

amino acid metabolism > synthesis > histidine (16):
Pp1s3_614V6.3, Pp1s3_614V6.1, Pp1s3_614V6.6, Pp1s3_614V6.5, Pp1s37_83V6.1, Pp1s43_232V6.1, Pp1s175_129V6.1, Pp1s233_40V6.1, Pp1s272_58V6.1, Pp1s118_165V6.1, Pp1s3_614V6.4, Pp1s251_13V6.1, Pp1s3_614V6.8, Pp1s3_614V6.7, Pp1s15_472V6.1, Pp1s3_614V6.2
